Receptor: lhcgr
Organism: Xenopus tropicalis

Ligands in cell-cell communication lists:
LOC100490615: listed by ConnectomeDB2025; inferred from the human pair; PMID 10446903, 12727981, 1922095, 2254302, 3470775, 26441830
cga: listed by ConnectomeDB2025; inferred from the human pair; PMID 10342833, 12727981